2-deoxy-D-ribose 1-phosphate degradation in Seonamhaeicola maritimus

Class: Carbohydrate degradation. Proteins placed by automatic annotation (unreviewed entries).

Sub-pathway: D-glyceraldehyde 3-phosphate and acetaldehyde from 2-deoxy-alpha-D-ribose 1-phosphate
Step 2 of 2: deoxyribose-phosphate aldolase (EC 4.1.2.4). Genes: deoC (FUA22_16685, A0A5C7GEP7), deoC (FUA22_16680, A0A5C7GFW3)
  2-deoxy-D-ribose 5-phosphate = D-glyceraldehyde 3-phosphate + acetaldehyde [RHEA:12821]
